One subsystem of 2763668.3 (emmamglass/ProbioticsAndWomensHealth), a genome-scale metabolic model of Jutongia huaianensis: 11 reactions and 5 genes.
The model file names no subsystems; reactions are grouped by the subsystem or pathway that their identifiers have in BiGG, VMH, KEGG or MetaCyc, so a group may be only a fragment of its pathway.
The model names genes by KEGG entries, such as minf:MESINF_1115. These are probably homologs, not this organism's own genes.

- (5Z,8Z,11Z,14Z,17Z)-Icosapentaenoyl-CoA + H2O → Eicosapentaenoic acid + CoA + H+ in the cytosol. rxn11714 (EC 3.1.2.2), encoded by minf:MESINF_1115.
- 8,11,14-Icosatrienoyl-CoA + H2O → 8,11,14-Icosatrienoate + CoA + H+ in the cytosol. rxn11717 (EC 3.1.2.2), encoded by minf:MESINF_1115.
- Icosanoyl-CoA + H2O → Arachidic acid + CoA + H+ in the cytosol. Arachidoyl-Coa Hydrolase (EC 3.1.2.2), encoded by minf:MESINF_1115.
- Oleoyl-CoA + H2O → Oleate + CoA + H+ in the cytosol. Oleoyl-CoA hydrolase (EC 3.1.2.-, 3.1.2.2), encoded by minf:MESINF_1115.
- alpha-Linolenoyl-CoA + H2O → Linolenate + CoA + H+ in the cytosol. rxn11713 (EC 3.1.2.2), encoded by minf:MESINF_1115.
- strcoa + H2O → ocdca + CoA + H+ in the cytosol. Stearoyl-CoA hydrolase (EC 3.1.2.2), encoded by minf:MESINF_1115.
- (4Z,7Z,10Z,13Z,16Z,19Z)-Docosahexaenoyl-CoA + H2O → Docosahexaenoic acid + CoA + H+ in the cytosol. rxn11715 (EC 3.1.2.2), encoded by minf:MESINF_1115.
- Linoleoyl-CoA + H2O → Linoleate + CoA + H+ in the cytosol. LINOLEOYL-RXN (EC 3.1.2.-, 3.1.2.2), encoded by minf:MESINF_1115.
- gamma-Linolenoyl-CoA + H2O → Gamolenic acid + CoA + H+ in the cytosol. rxn11716 (EC 3.1.2.2), encoded by minf:MESINF_1115.
- Arachidonyl-CoA + H2O → Arachidonate + CoA + H+ in the cytosol. R08183 (EC 3.1.2.2), encoded by minf:MESINF_1115.
- 3-Oxostearoyl-CoA + NADPH + H+ ⇌ 3-Hydroxystearoyl-CoA + NADP in the cytosol. rxn07573 (EC 1.1.1.-), encoded by crn:CAR_c12870 or awo:Awo_c13310 or cbol:CGC65_25905 or cpas:Clopa_4260.

Genes: minf:MESINF_1115, crn:CAR_c12870, awo:Awo_c13310, cbol:CGC65_25905, cpas:Clopa_4260

Subsystem: Biosynthesis of unsaturated fatty acids